# Cell division > DNA replication > initiation > GINS DNA replication fork maintenance complex > component SLD5

Organism: Chenopodium quinoa
Source: MapMan bin assignment (MapMan store resource 546)

Genes assigned to this bin (1):
- aur62039263-ra

Identifier: 13.1.2.5.4
Parent bin: Cell division > DNA replication > initiation > GINS DNA replication fork maintenance complex
